TRNA-queuosine biosynthesis in Rahnella woolbedingensis

Class: tRNA modification. Proteins placed by automatic annotation (unreviewed entries).

Member: preQ1 synthase (EC 1.7.1.13). Genes: queF (D6C13_21545, A0A419N3L0)
  7-aminomethyl-7-carbaguanine + 2 NADP(+) = 7-cyano-7-carbaguanine + 2 NADPH + 3 H(+) [RHEA:13409]
Member: tRNA-guanosine(34) preQ1 transglycosylase (EC 2.4.2.29). Genes: tgt (D6C13_15195, A0A419N6Y9)
  7-aminomethyl-7-carbaguanine + guanosine(34) in tRNA = 7-aminomethyl-7-carbaguanosine(34) in tRNA + guanine [RHEA:24104]
Member: S-adenosylmethionine:tRNA ribosyltransferase-isomerase (EC 2.4.99.17). Genes: queA (D6C13_15200, A0A419N702)
  7-aminomethyl-7-carbaguanosine(34) in tRNA + S-adenosyl-L-methionine = epoxyqueuosine(34) in tRNA + adenine + L-methionine + 2 H(+) [RHEA:32155]
Member: epoxyqueuosine reductase (EC 1.17.99.6). Genes: queG (D6C13_18690, A0A419N522), queH (D6C13_01730, A0A419NEC2)
  epoxyqueuosine(34) in tRNA + AH2 = queuosine(34) in tRNA + A + H2O [RHEA:32159]
